# D-Amino acid metabolism - Paracoccus homiensis
KEGG pathway phoi00470
Organism: Paracoccus homiensis (Prokaryotes > Bacteria > Alphaproteobacteria > Paracoccus)
Projected from a reference pathway through KEGG orthologs, so not all of it need apply to this organism.
Only part of this genome's gene assignments is listed here.
Class: Metabolism > Metabolism of other amino acids

Reactions
  D-Ornithine <=> 5-Amino-2-oxopentanoic acid. D-Ornithine + 2-Oxo acid <=> 5-Amino-2-oxopentanoic acid + D-Amino acid (R02459, EC 2.6.1.21). Catalysed by D-alanine transaminase: ACLISE_05025.
  D-Arginine <=> 5-Guanidino-2-oxopentanoate. D-Arginine + 2-Oxo acid <=> 5-Guanidino-2-oxopentanoate + D-Amino acid (R02924, EC 2.6.1.21). Catalysed by D-alanine transaminase: ACLISE_05025.
  L-Alanine <=> D-Alanine (R00401, EC 5.1.1.1). Catalysed by alanine racemase: alr (ACLISE_05595).
  D-Alanine <=> Pyruvate. D-Alanine + 2-Oxoglutarate <=> Pyruvate + D-Glutamate (R01148, EC 2.6.1.21). Catalysed by D-alanine transaminase: ACLISE_05025.
  D-Alanine => D-Alanyl-D-alanine. ATP + 2 D-Alanine <=> ADP + Orthophosphate + D-Alanyl-D-alanine (R01150, EC 6.3.2.4). Catalysed by D-alanine-D-alanine ligase: ACLISE_04375.
  D-Alanine <=> Pyruvate. D-Amino acid + Pyruvate <=> 2-Oxo acid + D-Alanine (R01344, EC 2.6.1.21). Catalysed by D-alanine transaminase: ACLISE_05025.
  D-Glutamine => D-Glutamate. D-Glutamine + H2O <=> D-Glutamate + Ammonia (R01579, EC 3.5.1.2). Catalysed by phosphoribosylformylglycinamidine synthase subunit PurQ / glutaminase: purQ (ACLISE_02285).
  D-Phenylalanine <=> Phenylpyruvate. D-Phenylalanine + 2-Oxoglutarate <=> Phenylpyruvate + D-Glutamate (R01582, EC 2.6.1.21). Catalysed by D-alanine transaminase: ACLISE_05025.
  LL-2,6-Diaminoheptanedioate <=> meso-2,6-Diaminoheptanedioate (R02735, EC 5.1.1.7). Catalysed by diaminopimelate epimerase: dapF (ACLISE_11595).
  meso-2,6-Diaminoheptanedioate => L-Lysine. meso-2,6-Diaminoheptanedioate <=> L-Lysine + CO2 (R00451, EC 4.1.1.20). Catalysed by diaminopimelate decarboxylase: lysA (ACLISE_09455).
  D-Lysine => 6-Amino-2-oxohexanoate. D-Lysine + 2-Oxo acid <=> 6-Amino-2-oxohexanoate + D-Amino acid (R02851, EC 2.6.1.21). Catalysed by D-alanine transaminase: ACLISE_05025.
